Organism: Allorhizobium ampelinum S4. Proteins placed by automatic annotation (unreviewed entries).

Sub-pathway: iminoaspartate from L-aspartate (oxidase route)
Step 1 of 1: L-aspartate oxidase (EC 1.4.3.16). Genes: nadB (Avi_2216, B9JWF8), nadB (Avi_2849, B9JXS5)
  L-aspartate + O2 = iminosuccinate + H2O2 [RHEA:25876]

Sub-pathway: quinolinate from iminoaspartate
Step 1 of 1: quinolinate synthase (EC 2.5.1.72). Genes: nadA (Avi_2215, B9JWF7)
  iminosuccinate + dihydroxyacetone phosphate = quinolinate + phosphate + 2 H2O + H(+) [RHEA:25888]

Sub-pathway: nicotinate D-ribonucleotide from quinolinate
Step 1 of 1: nicotinate-nucleotide diphosphorylase (carboxylating) (EC 2.4.2.19). Genes: nadC (Avi_2217, B9JWF9)
  nicotinate beta-D-ribonucleotide + CO2 + diphosphate = quinolinate + 5-phospho-alpha-D-ribose 1-diphosphate + 2 H(+) [RHEA:12733]

Sub-pathway: deamido-NAD(+) from nicotinate D-ribonucleotide
Step 1 of 1: nicotinate-nucleotide adenylyltransferase (EC 2.7.7.18). Genes: nadD (Avi_4279, B9JUH6)
  nicotinate beta-D-ribonucleotide + ATP + H(+) = deamido-NAD(+) + diphosphate [RHEA:22860]

Sub-pathway: NAD(+) from deamido-NAD(+) (L-Gln route)
Step 1 of 1: NAD(+) synthase (glutamine-hydrolyzing) (EC 6.3.5.1). Genes: nadE (Avi_2040, B9JW25)
  deamido-NAD(+) + L-glutamine + ATP + H2O = L-glutamate + AMP + diphosphate + NAD(+) + H(+) [RHEA:24384]

Pathway: NAD(+) biosynthesis (cofactor biosynthesis) in Allorhizobium ampelinum S4.
